# Starch and sucrose metabolism - Rossellomorea vietnamensis
KEGG pathway bvq00500
Organism: Rossellomorea vietnamensis (Prokaryotes > Bacteria > Bacilli > Rossellomorea)
Derived from the reference map by orthology, which does not show that the pathway is active here.
Class: Metabolism > Carbohydrate metabolism

Glycogen biosynthesis, glucose-1P => glycogen/starch (module M00854, partly present):
(1) D-Glucose 1-phosphate => UDP-glucose. UTP + D-Glucose 1-phosphate <=> Diphosphate + UDP-glucose (R00289, EC 2.7.7.9). Catalysed by UTP--glucose-1-phosphate uridylyltransferase: galU (FHE72_01275), galU (FHE72_21225), galU (FHE72_21890).
(2) UDP-glucose => Amylose. Reaction R00292. No gene is listed for this step.
(3) From the substrate of step 1: D-Glucose 1-phosphate => ADP-glucose. ATP + D-Glucose 1-phosphate <=> Diphosphate + ADP-glucose (R00948, EC 2.7.7.27). Catalysed by glucose-1-phosphate adenylyltransferase: FHE72_18690, FHE72_18695.
(4) ADP-glucose => Amylose. ADP-glucose + Amylose <=> ADP + Amylose (R02421, EC 2.4.1.21). Catalysed by starch synthase: glgA (FHE72_18685).
(5) Amylose => Starch. Reaction R02110. No gene is listed for this step.

Glycogen degradation, glycogen => glucose-6P (module M00855, partly present):
(1) Starch => D-Glucose 1-phosphate. Starch + Orthophosphate <=> Amylose + D-Glucose 1-phosphate (R02111, EC 2.4.1.1). Catalysed by glycogen phosphorylase: glgP (FHE72_18680); pullulanase: pulA (FHE72_18385).
(2) D-Glucose 1-phosphate <=> D-Glucose 6-phosphate (R08639, EC 5.4.2.2). Catalysed by phosphoglucomutase: FHE72_07185.

Further reactions:
- D-Glucose => D-Glucose 6-phosphate. ATP + D-Glucose <=> ADP + D-Glucose 6-phosphate (R00299, EC 2.7.1.2). Catalysed by glucokinase: FHE72_14920.
- D-Glucose 6-phosphate <=> D-Fructose 6-phosphate (R00771, EC 5.3.1.9). Catalysed by glucose-6-phosphate isomerase: FHE72_19370.
- alpha,alpha'-Trehalose 6-phosphate => D-Glucose + D-Glucose 6-phosphate. H2O + alpha,alpha'-Trehalose 6-phosphate <=> D-Glucose + D-Glucose 6-phosphate (R00837, EC 3.2.1.93). Catalysed by trehalose-6-phosphate hydrolase: treC (FHE72_21945).
- alpha,alpha-Trehalose => alpha,alpha'-Trehalose 6-phosphate. alpha,alpha-Trehalose + Protein N(pi)-phospho-L-histidine <=> alpha,alpha'-Trehalose 6-phosphate + Protein histidine (R02780, EC 2.7.1.201). Catalysed by sugar PTS system EIIA component: FHE72_13455; trehalose PTS system EIIBC or EIIBCA component: treP (FHE72_21940).
- Cellobiose => D-Glucose. Cellobiose + H2O <=> 2 D-Glucose (R00306, EC 3.2.1.21). Catalysed by beta-glucosidase: FHE72_02920.
- Cellobiose => 6-Phospho-beta-D-glucosyl-(1,4)-D-glucose. Protein N(pi)-phospho-L-histidine + Cellobiose <=> Protein histidine + 6-Phospho-beta-D-glucosyl-(1,4)-D-glucose (R11172, EC 2.7.1.205). Catalysed by cellobiose PTS system EIIA component: FHE72_06280, FHE72_21150; cellobiose PTS system EIIB component: FHE72_06290, FHE72_21155; cellobiose PTS system EIIC component: FHE72_06295, celB (FHE72_21145).
- 6-Phospho-beta-D-glucosyl-(1,4)-D-glucose => D-Glucose 6-phosphate + D-Glucose. 6-Phospho-beta-D-glucosyl-(1,4)-D-glucose + H2O <=> D-Glucose + D-Glucose 6-phosphate (R00839, EC 3.2.1.86). Catalysed by 6-phospho-beta-glucosidase: FHE72_06305, FHE72_21140.
- Cellodextrin => Cellobiose + D-Glucose. Cellodextrin + (n-2) H2O <=> (n-2) D-Glucose + Cellobiose (R02887, EC 3.2.1.21). Catalysed by beta-glucosidase: FHE72_02920.
- Starch <=> Dextrin + Maltose (R02112, EC 3.2.1.133). Catalysed by cyclomaltodextrinase / maltogenic alpha-amylase / neopullulanase: FHE72_08005.
- Maltose => D-Glucose. Maltose + H2O <=> 2 D-Glucose (R00028, EC 3.2.1.20). Catalysed by alpha-glucosidase: FHE72_15315.
- Maltose => Maltose 6'-phosphate. Protein N(pi)-phospho-L-histidine + Maltose <=> Protein histidine + Maltose 6'-phosphate (R04111, EC 2.7.1.208). Catalysed by sugar PTS system EIIA component: FHE72_13455; maltose PTS system EIICB or EIICBA component: FHE72_03370.
- Maltose 6'-phosphate => Maltose. Maltose 6'-phosphate + H2O <=> Maltose + Orthophosphate (R10486, EC 3.1.3.90). Catalysed by maltose 6'-phosphate phosphatase: FHE72_03365.
- Dextrin => D-Glucose. Dextrin + H2O <=> D-Glucose + Dextrin (R01791, EC 3.2.1.10). Catalysed by oligo-1,6-glucosidase: FHE72_04395, FHE72_07175.
- Cyclomaltodextrin => Maltodextrin. Cyclomaltodextrin + H2O <=> Maltodextrin (R03122, EC 3.2.1.54). Catalysed by cyclomaltodextrinase / maltogenic alpha-amylase / neopullulanase: FHE72_08005.
- Maltodextrin => Maltose. Maltodextrin + H2O <=> Maltose (R11262, EC 3.2.1.133). Catalysed by cyclomaltodextrinase / maltogenic alpha-amylase / neopullulanase: FHE72_08005.
- Sucrose => D-Glucose + D-Fructose. Sucrose + H2O <=> D-Fructose + D-Glucose (R00801, EC 3.2.1.10, 3.2.1.20). Catalysed by oligo-1,6-glucosidase: FHE72_04395, FHE72_07175; alpha-glucosidase: FHE72_15315.
- D-Fructose => D-Fructose 6-phosphate. ATP + D-Fructose <=> ADP + D-Fructose 6-phosphate (R00760, EC 2.7.1.4). Catalysed by fructokinase: FHE72_18870.
- Sucrose => Sucrose 6-phosphate. Sucrose + Protein N(pi)-phospho-L-histidine <=> Sucrose 6-phosphate + Protein histidine (R00811, EC 2.7.1.211). Catalysed by sucrose PTS system EIIBCA or EIIBC component: FHE72_21250.
- Dextran <=> Isomaltose (R11309, EC 3.2.1.11). Catalysed by dextranase: FHE72_04375.
- Isomaltose => D-Glucose. Isomaltose + H2O <=> alpha-D-Glucose + D-Glucose (R01718, EC 3.2.1.10). Catalysed by oligo-1,6-glucosidase: FHE72_04395, FHE72_07175.
- beta-D-Glucoside => D-Glucose. beta-D-Glucoside + H2O <=> D-Glucose + ROH (R03527, EC 3.2.1.21). Catalysed by beta-glucosidase: FHE72_02920.

Other genes on the map:
- FHE72_14975: glycosyltransferase
